L-histidine degradation into L-glutamate in Pseudidiomarina salinarum

Class: Amino-acid degradation. Proteins placed by automatic annotation (unreviewed entries).

Sub-pathway: N-formimidoyl-L-glutamate from L-histidine
Step 1 of 3: histidine ammonia-lyase (EC 4.3.1.3). Genes: hutH (IDSA_09130, A0A094ISK9)
  L-histidine = trans-urocanate + NH4(+) [RHEA:21232]
Step 2 of 3: urocanate hydratase (EC 4.2.1.49). Genes: hutU (IDSA_09135, A0A094JDN7)
  4-imidazolone-5-propanoate = trans-urocanate + H2O [RHEA:13101]
Step 3 of 3: imidazolonepropionase (EC 3.5.2.7). Genes: hutI (IDSA_09145, A0A094L7D3)
  4-imidazolone-5-propanoate + H2O = N-formimidoyl-L-glutamate [RHEA:23660]
